# Photosynthesis > photophosphorylation > photosystem II > photosynthetic acclimation > acclimation factor activities > light-responsive regulatory protein (SEP)

Organism: Magnolia biondii
Source: MapMan bin assignment (PLAZA 5.0)

Genes assigned to this bin (5):
- MBI05_g32638_MAGBIO
- MBI05_g30757_MAGBIO
- MBI15_g26085_MAGBIO
- MBI02_g45734_MAGBIO
- MBI02_g20708_MAGBIO

Identifier: 1.1.1.5.5.3
Parent bin: Photosynthesis > photophosphorylation > photosystem II > photosynthetic acclimation > acclimation factor activities
